Organism: Amycolatopsis sacchari. Proteins placed by automatic annotation (unreviewed entries).

Sub-pathway: protein N(6)-(lipoyl)lysine from octanoyl-[acyl-carrier-protein]
Step 1 of 2: lipoyl(octanoyl) transferase (EC 2.3.1.181). Genes: lipB (SAMN05421835_10220, A0A1I3LRW0)
  octanoyl-[ACP] + L-lysyl-[protein] = N(6)-octanoyl-L-lysyl-[protein] + holo-[ACP] + H(+) [RHEA:17665]
Step 2 of 2: lipoyl synthase (EC 2.8.1.8). Genes: lipA (SAMN05421835_10225, A0A1I3LS63)
  [[Fe-S] cluster scaffold protein carrying a second [4Fe-4S](2+) cluster] + N(6)-octanoyl-L-lysyl-[protein] + 2 oxidized [2Fe-2S]-[ferredoxin] + 2 S-adenosyl-L-methionine + 4 H(+) = [[Fe-S] cluster scaffold protein] + N(6)-[(R)-dihydrolipoyl]-L-lysyl-[protein] + 4 Fe(3+) + 2 hydrogen sulfide + 2 5'-deoxyadenosine + 2 L-methionine + 2 reduced [2Fe-2S]-[ferredoxin] [RHEA:16585]

Pathway: protein lipoylation via endogenous pathway (protein modification) in Amycolatopsis sacchari.
